Regulon: Cagra.0549s0001 targets
Species: Capsella grandiflora
Database: PlantRegMap
Method: promoter scan with the factor's binding motif, no further support

Genes with the motif in their promoter (1033):
Cagra.10613s0002, Cagra.7094s0004, Cagra.0824s0053, Cagra.24395s0003, Cagra.2495s0006, Cagra.0736s0007, Cagra.0114s0016, Cagra.3501s0106, Cagra.1036s0023, Cagra.3501s0115, Cagra.1671s0011, Cagra.2836s0002, Cagra.0993s0012, Cagra.4137s0030, Cagra.1504s0065, Cagra.2566s0005, Cagra.0716s0064, Cagra.0897s0088, Cagra.6254s0002, Cagra.4431s0006, Cagra.5447s0001, Cagra.0608s0011, Cagra.9757s0003, Cagra.0716s0015, Cagra.0433s0003,
Cagra.1562s0011, Cagra.5346s0002, Cagra.23565s0009, Cagra.4348s0003, Cagra.6369s0007, Cagra.3501s0080, Cagra.4327s0004, Cagra.0568s0151, Cagra.1525s0002, Cagra.0434s0015, Cagra.3823s0009, Cagra.0562s0051, Cagra.7127s0005, Cagra.0706s0004, Cagra.0664s0008, Cagra.2515s0048, Cagra.2468s0009, Cagra.6197s0007, Cagra.5163s0001, Cagra.5958s0001, Cagra.15959s0001, Cagra.2098s0077, Cagra.15225s0004, Cagra.0216s0024, Cagra.4497s0011,
Cagra.1111s0018, Cagra.0050s0059, Cagra.6388s0001, Cagra.8005s0010, Cagra.12562s0001, Cagra.1981s0037, Cagra.0248s0127, Cagra.1562s0047, Cagra.2350s0057, Cagra.3166s0049, Cagra.1131s0001, Cagra.0434s0064, Cagra.1707s0004, Cagra.2350s0012, Cagra.0483s0091, Cagra.0891s0007, Cagra.5928s0002, Cagra.15036s0001, Cagra.2692s0016, Cagra.0003s0006, Cagra.4396s0024, Cagra.0114s0022, Cagra.10637s0003, Cagra.2007s0032, Cagra.3527s0041,
Cagra.4395s0149, Cagra.3527s0004, Cagra.1504s0066, Cagra.1670s0009, Cagra.10304s0023, Cagra.2281s0021, Cagra.7254s0014, Cagra.5449s0001, Cagra.3501s0081, Cagra.4408s0004, Cagra.3373s0012, Cagra.1822s0063, Cagra.1562s0027, Cagra.6314s0001, Cagra.0301s0027, Cagra.2455s0003, Cagra.1383s0069, Cagra.4643s0007, Cagra.5650s0010, Cagra.0380s0001, Cagra.0352s0025, Cagra.0218s0004, Cagra.1945s0001, Cagra.1671s0030, Cagra.12206s0013,
Cagra.0628s0005, Cagra.3527s0006, Cagra.14711s0001, Cagra.2516s0030, Cagra.0550s0003, Cagra.0568s0035, Cagra.8372s0002, Cagra.1850s0022, Cagra.0570s0026, Cagra.2991s0030, Cagra.0824s0099, Cagra.0096s0009, Cagra.0077s0018, Cagra.0248s0019, Cagra.12117s0001, Cagra.0792s0001, Cagra.2346s0012, Cagra.0821s0002, Cagra.1536s0013, Cagra.2374s0022, Cagra.2495s0017, Cagra.6011s0013, Cagra.1671s0399, Cagra.1725s0007, Cagra.0926s0007,
Cagra.4222s0008, Cagra.12196s0003, Cagra.11896s0001, Cagra.2275s0001, Cagra.0380s0039, Cagra.4169s0001, Cagra.0050s0089, Cagra.1671s0180, Cagra.0568s0138, Cagra.0381s0003, Cagra.3527s0071, Cagra.4396s0030, Cagra.0753s0001, Cagra.0380s0075, Cagra.0342s0034, Cagra.4085s0005, Cagra.0417s0003, Cagra.8400s0001, Cagra.3356s0069, Cagra.4395s0090, Cagra.1629s0035, Cagra.1125s0002, Cagra.7286s0011, Cagra.3641s0014, Cagra.16630s0007,
Cagra.6066s0008, Cagra.2771s0013, Cagra.6777s0011, Cagra.1317s0046, Cagra.0086s0042, Cagra.24531s0001, Cagra.1036s0047, Cagra.5647s0057, Cagra.1671s0234, Cagra.2897s0026, Cagra.2516s0021, Cagra.0686s0021, Cagra.1671s0046, Cagra.0493s0001, Cagra.23907s0009, Cagra.0094s0020, Cagra.7167s0013, Cagra.16435s0023, Cagra.2350s0099, Cagra.0053s0018, Cagra.0712s0033, Cagra.2481s0010, Cagra.0248s0014, Cagra.1361s0041, Cagra.0824s0001,
Cagra.1189s0031, Cagra.16435s0021, Cagra.1725s0101, Cagra.0202s0068, Cagra.0110s0006, Cagra.0086s0028, Cagra.7974s0009, Cagra.3782s0023, Cagra.0391s0007, Cagra.2238s0048, Cagra.0834s0047, Cagra.0926s0111, Cagra.4237s0020, Cagra.5303s0001, Cagra.4395s0146, Cagra.1361s0037, Cagra.6617s0003, Cagra.2858s0005, Cagra.0090s0002, Cagra.0026s0060, Cagra.4031s0051, Cagra.12562s0003, Cagra.0570s0038, Cagra.4395s0126, Cagra.2519s0012,
Cagra.1954s0017, Cagra.2374s0044, Cagra.1508s0109, Cagra.1261s0008, Cagra.6745s0014, Cagra.1225s0020, Cagra.1772s0014, Cagra.0551s0055, Cagra.0596s0024, Cagra.0402s0006, Cagra.1360s0004, Cagra.3166s0019, Cagra.16577s0001, Cagra.6186s0001, Cagra.1912s0004, Cagra.0993s0111, Cagra.6400s0006, Cagra.23154s0001, Cagra.14002s0005, Cagra.0134s0008, Cagra.0096s0002, Cagra.10664s0004, Cagra.28108s0001, Cagra.23907s0008, Cagra.5497s0025,
Cagra.0248s0116, Cagra.10637s0002, Cagra.1671s0184, Cagra.11546s0010, Cagra.7094s0022, Cagra.1671s0379, Cagra.0114s0052, Cagra.2961s0017, Cagra.0327s0004, Cagra.2654s0011, Cagra.6119s0002, Cagra.5742s0016, Cagra.14795s0001, Cagra.1671s0112, Cagra.2905s0007, Cagra.4290s0008, Cagra.1013s0021, Cagra.2776s0018, Cagra.5414s0020, Cagra.1390s0037, Cagra.1383s0077, Cagra.2207s0003, Cagra.11801s0001, Cagra.1372s0025, Cagra.0844s0008,
Cagra.1085s0008, Cagra.2858s0001, Cagra.0701s0025, Cagra.0483s0068, Cagra.3782s0021, Cagra.0133s0055, Cagra.1365s0072, Cagra.1632s0032, Cagra.2007s0053, Cagra.1310s0009, Cagra.1995s0007, Cagra.2519s0052, Cagra.4396s0045, Cagra.4553s0014, Cagra.1013s0022, Cagra.14900s0002, Cagra.0352s0027, Cagra.0402s0007, Cagra.0228s0054, Cagra.2194s0001, Cagra.1043s0021, Cagra.0133s0022, Cagra.4395s0173, Cagra.7974s0003, Cagra.0263s0005,
Cagra.0542s0010, Cagra.2969s0010, Cagra.1008s0002, Cagra.0427s0005, Cagra.2374s0043, Cagra.5862s0020, Cagra.0263s0017, Cagra.1961s0054, Cagra.5070s0016, Cagra.0569s0035, Cagra.21675s0001, Cagra.0090s0013, Cagra.1111s0019, Cagra.2420s0005, Cagra.6942s0013, Cagra.0001s0009, Cagra.8372s0006, Cagra.1504s0010, Cagra.0666s0037, Cagra.2991s0006, Cagra.0860s0022, Cagra.3364s0014, Cagra.0147s0041, Cagra.1131s0009, Cagra.4138s0037,
Cagra.3641s0012, Cagra.1968s0010, Cagra.10304s0002, Cagra.8986s0007, Cagra.1626s0045, Cagra.6369s0005, Cagra.0568s0125, Cagra.0605s0050, Cagra.0007s0093, Cagra.0568s0190, Cagra.0578s0088, Cagra.1725s0107, Cagra.2662s0007, Cagra.1336s0019, Cagra.15509s0001, Cagra.1582s0014, Cagra.1626s0018, Cagra.18386s0001, Cagra.6863s0001, Cagra.2515s0049, Cagra.15036s0052, Cagra.4395s0059, Cagra.2654s0006, Cagra.4138s0026, Cagra.22927s0001,
Cagra.1742s0008, Cagra.1226s0060, Cagra.2314s0002, Cagra.2240s0038, Cagra.3264s0011, Cagra.1508s0064, Cagra.4093s0016, Cagra.4808s0001, Cagra.1427s0003, Cagra.12450s0003, Cagra.1671s0220, Cagra.8942s0003, Cagra.1725s0053, Cagra.3166s0063, Cagra.11064s0001, Cagra.1504s0002, Cagra.0026s0014, Cagra.2767s0002, Cagra.10188s0001, Cagra.1671s0194, Cagra.11583s0002, Cagra.15036s0034, Cagra.13316s0004, Cagra.2316s0002, Cagra.1080s0016,
Cagra.3126s0010, Cagra.0495s0015, Cagra.1707s0011, Cagra.6378s0001, Cagra.1725s0010, Cagra.0380s0074, Cagra.2761s0002, Cagra.2356s0002, Cagra.0434s0038, Cagra.4648s0001, Cagra.14923s0001, Cagra.1365s0097, Cagra.2236s0030, Cagra.0244s0008, Cagra.1194s0008, Cagra.1671s0198, Cagra.9017s0005, Cagra.0824s0002, Cagra.0821s0001, Cagra.0594s0006, Cagra.8209s0001, Cagra.2179s0030, Cagra.5120s0012, Cagra.1707s0017, Cagra.0218s0005,
Cagra.2350s0042, Cagra.0860s0008, Cagra.7094s0005, Cagra.1670s0008, Cagra.0487s0005, Cagra.0993s0066, Cagra.4093s0007, Cagra.1642s0069, Cagra.2252s0007, Cagra.0568s0166, Cagra.0578s0034, Cagra.0110s0012, Cagra.6942s0036, Cagra.7654s0002, Cagra.0690s0013, Cagra.6575s0001, Cagra.8062s0002, Cagra.28253s0002, Cagra.5641s0062, Cagra.1822s0087, Cagra.1561s0026, Cagra.0578s0030, Cagra.0568s0017, Cagra.1671s0200, Cagra.1725s0045,
Cagra.6845s0030, Cagra.1189s0012, Cagra.1822s0038, Cagra.4845s0009, Cagra.1372s0012, Cagra.23907s0007, Cagra.2093s0004, Cagra.3402s0002, Cagra.4399s0014, Cagra.13365s0005, Cagra.8062s0001, Cagra.0218s0006, Cagra.0998s0017, Cagra.3055s0012, Cagra.8477s0012, Cagra.1033s0012, Cagra.2991s0008, Cagra.1718s0020, Cagra.1036s0062, Cagra.1772s0023, Cagra.3181s0005, Cagra.8551s0006, Cagra.1225s0099, Cagra.1671s0009, Cagra.1671s0367,
Cagra.0026s0005, Cagra.1742s0018, Cagra.0926s0101, Cagra.2329s0004, Cagra.4909s0008, Cagra.6164s0006, Cagra.0897s0041, Cagra.2515s0027, Cagra.3517s0036, Cagra.0096s0004, Cagra.11546s0009, Cagra.0094s0011, Cagra.4190s0009, Cagra.0629s0009, Cagra.1508s0172, Cagra.14303s0005, Cagra.0050s0124, Cagra.4205s0014, Cagra.0007s0089, Cagra.4138s0029, Cagra.0277s0024, Cagra.6942s0019, Cagra.4137s0027, Cagra.0380s0022, Cagra.4328s0001,
Cagra.3467s0017, Cagra.0534s0024, Cagra.15997s0001, Cagra.2519s0020, Cagra.2197s0014, Cagra.3782s0020, Cagra.3346s0027, Cagra.0926s0106, Cagra.1696s0033, Cagra.0050s0002, Cagra.5146s0004, Cagra.0277s0002, Cagra.2240s0039, Cagra.21883s0004, Cagra.0301s0020, Cagra.0096s0066, Cagra.5476s0007, Cagra.12385s0004, Cagra.6013s0001, Cagra.10175s0006, Cagra.0808s0014, Cagra.1226s0102, Cagra.0210s0015, Cagra.1671s0130, Cagra.7534s0004,
Cagra.0567s0016, Cagra.0154s0024, Cagra.4082s0028, Cagra.6170s0009, Cagra.1595s0019, Cagra.0922s0004, Cagra.1968s0109, Cagra.1255s0006, Cagra.1195s0013, Cagra.3706s0038, Cagra.13895s0001, Cagra.2350s0049, Cagra.2235s0030, Cagra.4715s0003, Cagra.0635s0008, Cagra.8085s0007, Cagra.8563s0002, Cagra.1443s0013, Cagra.7234s0006, Cagra.0450s0010, Cagra.2438s0009, Cagra.4845s0008, Cagra.4554s0003, Cagra.1365s0108, Cagra.3957s0017,
Cagra.1671s0197, Cagra.0568s0005, Cagra.0096s0067, Cagra.0684s0014, Cagra.8996s0014, Cagra.0352s0034, Cagra.2178s0004, Cagra.0824s0056, Cagra.1838s0029, Cagra.0094s0018, Cagra.3373s0001, Cagra.0096s0044, Cagra.5163s0004, Cagra.0007s0090, Cagra.5249s0027, Cagra.3449s0004, Cagra.2281s0022, Cagra.0608s0002, Cagra.8285s0001, Cagra.2455s0002, Cagra.3527s0025, Cagra.2935s0006, Cagra.4190s0015, Cagra.1209s0003, Cagra.1472s0008,
Cagra.0568s0204, Cagra.5905s0010, Cagra.0228s0028, Cagra.0381s0011, Cagra.14151s0004, Cagra.1365s0027, Cagra.6181s0002, Cagra.21986s0005, Cagra.5575s0007, Cagra.0897s0087, Cagra.9128s0004, Cagra.0993s0094, Cagra.2897s0002, Cagra.6845s0063, Cagra.1226s0059, Cagra.4091s0004, Cagra.0562s0027, Cagra.5650s0004, Cagra.5641s0022, Cagra.3364s0011, Cagra.0993s0051, Cagra.0483s0004, Cagra.0402s0035, Cagra.1261s0007, Cagra.0891s0026,
Cagra.1013s0020, Cagra.0824s0037, Cagra.1725s0119, Cagra.10198s0002, Cagra.1189s0024, Cagra.2636s0014, Cagra.0531s0014, Cagra.5058s0010, Cagra.2623s0002, Cagra.0147s0073, Cagra.3138s0002, Cagra.3997s0002, Cagra.0860s0019, Cagra.2925s0014, Cagra.0551s0039, Cagra.20992s0002, Cagra.1508s0144, Cagra.6133s0033, Cagra.1097s0007, Cagra.1004s0002, Cagra.0551s0021, Cagra.2776s0019, Cagra.5641s0004, Cagra.0454s0015, Cagra.4491s0004,
Cagra.12576s0003, Cagra.3366s0014, Cagra.0338s0024, Cagra.8372s0004, Cagra.2882s0002, Cagra.1777s0028, Cagra.18121s0015, Cagra.13393s0002, Cagra.0596s0015, Cagra.1211s0016, Cagra.2346s0010, Cagra.4091s0006, Cagra.6745s0012, Cagra.6254s0014, Cagra.23565s0012, Cagra.0139s0003, Cagra.2098s0022, Cagra.4395s0092, Cagra.0807s0013, Cagra.1085s0040, Cagra.4908s0002, Cagra.0844s0001, Cagra.0990s0002, Cagra.19694s0002, Cagra.8807s0003,
Cagra.10510s0009, Cagra.2374s0011, Cagra.2925s0002, Cagra.1031s0001, Cagra.12428s0004, Cagra.1085s0009, Cagra.1961s0069, Cagra.5013s0007, Cagra.8922s0004, Cagra.1043s0033, Cagra.2181s0001, Cagra.5070s0009, Cagra.3834s0005, Cagra.3166s0048, Cagra.11552s0001, Cagra.0612s0023, Cagra.0239s0063, Cagra.2346s0019, Cagra.3166s0044, Cagra.3501s0169, Cagra.3807s0036, Cagra.6369s0008, Cagra.1157s0010, Cagra.6420s0003, Cagra.0448s0010,
Cagra.3517s0042, Cagra.0736s0015, Cagra.0568s0240, Cagra.1226s0042, Cagra.5414s0016, Cagra.1078s0003, Cagra.0084s0002, Cagra.7094s0003, Cagra.1850s0032, Cagra.6942s0011, Cagra.2350s0097, Cagra.1004s0003, Cagra.2236s0024, Cagra.0926s0112, Cagra.1721s0009, Cagra.2374s0054, Cagra.6942s0031, Cagra.1125s0011, Cagra.0769s0003, Cagra.1582s0012, Cagra.11199s0001, Cagra.0664s0007, Cagra.18315s0007, Cagra.11327s0005, Cagra.2882s0007,
Cagra.0686s0074, Cagra.0448s0049, Cagra.3427s0006, Cagra.13025s0010, Cagra.0147s0033, Cagra.2108s0006, Cagra.2826s0005, Cagra.0104s0006, Cagra.1085s0010, Cagra.0248s0008, Cagra.0596s0007, Cagra.3373s0049, Cagra.0542s0020, Cagra.0716s0047, Cagra.0578s0004, Cagra.0716s0055, Cagra.4497s0009, Cagra.10445s0008, Cagra.4327s0005, Cagra.0952s0012, Cagra.2236s0045, Cagra.7286s0010, Cagra.0248s0087, Cagra.0701s0009, Cagra.3802s0010,
Cagra.1850s0026, Cagra.0551s0045, Cagra.1013s0033, Cagra.12385s0008, Cagra.0338s0008, Cagra.5478s0006, Cagra.6942s0012, Cagra.0026s0078, Cagra.0796s0029, Cagra.3467s0036, Cagra.2584s0007, Cagra.3356s0053, Cagra.0503s0004, Cagra.20806s0001, Cagra.0535s0007, Cagra.1838s0013, Cagra.0834s0032, Cagra.0096s0072, Cagra.1876s0005, Cagra.1078s0012, Cagra.0844s0013, Cagra.6845s0033, Cagra.9781s0001, Cagra.0455s0003, Cagra.1838s0019,
Cagra.1850s0027, Cagra.1517s0003, Cagra.5742s0017, Cagra.0068s0013, Cagra.1725s0115, Cagra.2171s0016, Cagra.3924s0018, Cagra.3050s0002, Cagra.4497s0018, Cagra.2243s0002, Cagra.13389s0004, Cagra.6307s0001, Cagra.2213s0005, Cagra.6206s0002, Cagra.4395s0150, Cagra.0569s0010, Cagra.1671s0210, Cagra.0391s0004, Cagra.2622s0045, Cagra.2925s0034, Cagra.2346s0013, Cagra.0043s0021, Cagra.0686s0035, Cagra.1850s0004, Cagra.10512s0001,
Cagra.0316s0046, Cagra.4031s0018, Cagra.3501s0011, Cagra.1125s0012, Cagra.1535s0010, Cagra.4554s0006, Cagra.18855s0001, Cagra.4326s0015, Cagra.0050s0125, Cagra.0568s0167, Cagra.5588s0001, Cagra.3954s0020, Cagra.8915s0001, Cagra.2519s0024, Cagra.1757s0004, Cagra.1626s0015, Cagra.0925s0076, Cagra.0147s0048, Cagra.1642s0015, Cagra.4006s0035, Cagra.0897s0049, Cagra.0542s0030, Cagra.0542s0032, Cagra.0578s0091, Cagra.1681s0009,
Cagra.1961s0096, Cagra.2692s0017, Cagra.1399s0005, Cagra.2098s0006, Cagra.0712s0029, Cagra.3744s0015, Cagra.1365s0022, Cagra.11598s0003, Cagra.1013s0032, Cagra.5588s0012, Cagra.3527s0070, Cagra.1777s0019, Cagra.1725s0034, Cagra.1504s0023, Cagra.6845s0066, Cagra.2240s0025, Cagra.1642s0071, Cagra.5447s0004, Cagra.1301s0006, Cagra.0026s0044, Cagra.18574s0001, Cagra.21859s0001, Cagra.1642s0086, Cagra.7974s0007, Cagra.4003s0043,
Cagra.25238s0001, Cagra.1211s0011, Cagra.2622s0051, Cagra.0228s0029, Cagra.3264s0013, Cagra.1036s0056, Cagra.28927s0001, Cagra.1078s0018, Cagra.3782s0035, Cagra.1508s0147, Cagra.2108s0007, Cagra.1914s0016, Cagra.14711s0004, Cagra.4111s0008, Cagra.0628s0002, Cagra.0316s0006, Cagra.0133s0088, Cagra.1317s0038, Cagra.1361s0039, Cagra.0133s0086, Cagra.0993s0019, Cagra.1772s0024, Cagra.1383s0049, Cagra.0551s0060, Cagra.1336s0021,
Cagra.4006s0018, Cagra.0751s0008, Cagra.1062s0011, Cagra.1757s0012, Cagra.0380s0038, Cagra.9757s0002, Cagra.0277s0014, Cagra.0495s0071, Cagra.0026s0034, Cagra.23063s0002, Cagra.9490s0001, Cagra.11658s0003, Cagra.2117s0040, Cagra.2991s0051, Cagra.1111s0021, Cagra.6122s0002, Cagra.1225s0012, Cagra.10063s0001, Cagra.28200s0002, Cagra.0690s0055, Cagra.4395s0201, Cagra.7242s0007, Cagra.0562s0026, Cagra.0897s0073, Cagra.8632s0004,
Cagra.6624s0025, Cagra.0228s0009, Cagra.9568s0002, Cagra.2374s0030, Cagra.23907s0010, Cagra.1393s0006, Cagra.0846s0019, Cagra.0993s0022, Cagra.1013s0050, Cagra.2622s0011, Cagra.1642s0039, Cagra.5804s0003, Cagra.2460s0051, Cagra.1618s0005, Cagra.15822s0005, Cagra.1232s0012, Cagra.15722s0001, Cagra.0993s0063, Cagra.0993s0043, Cagra.0612s0103, Cagra.6016s0001, Cagra.3527s0054, Cagra.2179s0057, Cagra.2495s0002, Cagra.1194s0060,
Cagra.0605s0064, Cagra.0629s0023, Cagra.9128s0002, Cagra.4214s0002, Cagra.2714s0001, Cagra.0216s0002, Cagra.6254s0006, Cagra.1209s0010, Cagra.4043s0001, Cagra.1562s0045, Cagra.22732s0001, Cagra.9553s0008, Cagra.4715s0010, Cagra.17828s0001, Cagra.0542s0055, Cagra.24049s0001, Cagra.0666s0006, Cagra.5647s0013, Cagra.3841s0005, Cagra.2350s0048, Cagra.15158s0005, Cagra.1725s0082, Cagra.9801s0001, Cagra.4138s0030, Cagra.1952s0030,
Cagra.3374s0001, Cagra.0316s0074, Cagra.3359s0010, Cagra.2233s0001, Cagra.6263s0009, Cagra.4415s0004, Cagra.4961s0003, Cagra.0566s0001, Cagra.21675s0002, Cagra.3807s0020, Cagra.0483s0069, Cagra.0007s0045, Cagra.0612s0068, Cagra.14982s0007, Cagra.21433s0002, Cagra.0056s0010, Cagra.3356s0049, Cagra.5641s0005, Cagra.2346s0018, Cagra.9281s0002, Cagra.2179s0008, Cagra.7874s0001, Cagra.9536s0005, Cagra.0926s0036, Cagra.0084s0061,
Cagra.7534s0003, Cagra.1202s0004, Cagra.4978s0002, Cagra.0277s0015, Cagra.2460s0036, Cagra.0808s0012, Cagra.2420s0003, Cagra.7167s0012, Cagra.1629s0025, Cagra.13082s0001, Cagra.12326s0002, Cagra.26401s0001, Cagra.0844s0035, Cagra.0133s0003, Cagra.0133s0041, Cagra.12003s0002, Cagra.0173s0010, Cagra.0179s0001, Cagra.2848s0055, Cagra.1595s0018, Cagra.1429s0002, Cagra.4395s0060, Cagra.16111s0011, Cagra.1225s0117, Cagra.4694s0003,
Cagra.0993s0064, Cagra.2913s0008, Cagra.1914s0032, Cagra.2175s0038, Cagra.6307s0006, Cagra.1399s0008, Cagra.0926s0091, Cagra.9568s0003, Cagra.0876s0007, Cagra.8074s0001, Cagra.6845s0077, Cagra.17899s0002, Cagra.1365s0076, Cagra.2542s0002, Cagra.0753s0024, Cagra.1984s0003, Cagra.0690s0040, Cagra.4431s0007, Cagra.0202s0028, Cagra.2346s0016, Cagra.2346s0022, Cagra.0946s0005, Cagra.1772s0015, Cagra.5222s0003, Cagra.2694s0003,
Cagra.9017s0002, Cagra.22718s0002, Cagra.3517s0017, Cagra.0228s0069, Cagra.3356s0041, Cagra.3583s0001, Cagra.7993s0012, Cagra.0824s0106, Cagra.4444s0001, Cagra.0434s0031, Cagra.5588s0010, Cagra.3356s0021, Cagra.1629s0067, Cagra.1961s0057, Cagra.6845s0074, Cagra.1809s0003, Cagra.1008s0001, Cagra.7993s0011, Cagra.12428s0014, Cagra.1671s0212, Cagra.0569s0028, Cagra.0050s0019, Cagra.1671s0028, Cagra.1561s0014, Cagra.0133s0023,
Cagra.1036s0061, Cagra.0402s0049, Cagra.0917s0035, Cagra.4395s0130, Cagra.18092s0001, Cagra.4205s0013, Cagra.6362s0002, Cagra.8986s0004, Cagra.20893s0010, Cagra.25833s0001, Cagra.0846s0002, Cagra.24457s0001, Cagra.0796s0013, Cagra.0796s0014, Cagra.4273s0003, Cagra.0542s0019, Cagra.3166s0064, Cagra.1194s0020, Cagra.0897s0072, Cagra.1822s0002, Cagra.0255s0014, Cagra.0133s0032, Cagra.12398s0011, Cagra.0301s0091, Cagra.6133s0024,
Cagra.3467s0016, Cagra.5341s0002, Cagra.1508s0170, Cagra.0712s0005, Cagra.9781s0002, Cagra.11546s0008, Cagra.0495s0041, Cagra.1696s0008, Cagra.1626s0035, Cagra.1424s0007, Cagra.1100s0005, Cagra.0922s0002, Cagra.12428s0009, Cagra.0888s0007, Cagra.2098s0007, Cagra.2542s0004, Cagra.0568s0144, Cagra.0562s0048, Cagra.2027s0005, Cagra.1671s0195, Cagra.14002s0009, Cagra.7888s0002, Cagra.1317s0055, Cagra.0096s0088, Cagra.0897s0050,
Cagra.0050s0122, Cagra.4091s0023, Cagra.1626s0016, Cagra.0096s0032, Cagra.4395s0082, Cagra.4138s0010, Cagra.2374s0055, Cagra.0050s0090
